Target: Trbv3
Organism: Mus musculus (translated from human by orthology)
Evidence: text mining, prediction, high-throughput screens or automatic expansion of pathway diagrams; not curated as such by hand
Identifier: A0A0A6YYE2

Text-mined or predicted regulation:
Transcription factors without a cited paper, each regulates transcription of Trbv3: Ctcf, Foxa1, Gata3, Sox2, Tfap2c [PAZAR, DoRothEA confidence D]